MapMan bin: Chromatin organisation > chromatin remodeling complexes > ATPase core components > Snf2-like group > Chd3/Mi-2 chromatin remodeling factor
Species: Arabidopsis thaliana
Database: MapMan bin assignment (Mercator4 X4, Ensembl Plants 39)
Identifier: 12.4.1.1.5
Parent bin: Chromatin organisation > chromatin remodeling complexes > ATPase core components > Snf2-like group

Genes assigned to this bin (3):
- PKL (chromatin remodeling factor CHD3 (PICKLE))
- PKR2 (chromatin remodeling factor)
- CHR4 (chromatin remodeling 4)
